N-acetylneuraminate degradation in Streptomyces clavuligerus

Class: Amino-sugar metabolism. Proteins placed by automatic annotation (unreviewed entries).

Sub-pathway: D-fructose 6-phosphate from N-acetylneuraminate
Step 5 of 5: glucosamine-6-phosphate deaminase (EC 3.5.99.6). Genes: nagB (SCLAV_0238, E2Q767)
  alpha-D-glucosamine 6-phosphate + H2O = beta-D-fructose 6-phosphate + NH4(+) [RHEA:12172]
